Protein homeostasis > proteolysis > serine-type peptidase activities > chloroplast Clp-type protease complex > adaptor component ClpF
Triticum aestivum, MapMan bin assignment (PLAZA 5.0)

Identifier: 19.4.2.9.7
Parent bin: Protein homeostasis > proteolysis > serine-type peptidase activities > chloroplast Clp-type protease complex

Genes assigned to this bin (3):
- LOC123070880 (clp protease adapter protein ClpF, chloroplastic)
- LOC123062153 (clp protease adapter protein ClpF, chloroplastic)
- LOC123079268 (clp protease adapter protein ClpF, chloroplastic)
